FoF1-type ATP synthase in Citrobacter freundii CFNIH1

Genome GCA_000648515.1 (Gammaproteobacteria); 8 of 12 orthologous groups present.

- AtpA, FoF1-type ATP synthase, alpha subunit (COG0056; EC 7.1.2.2): CFNIH1_06715 (AHY11218.1, 513 aa)
  ATP + H2O + 4 H(+)(in) = ADP + phosphate + 5 H(+)(out)
- AtpD, FoF1-type ATP synthase, beta subunit (COG0055; EC 7.1.2.2): CFNIH1_06705 (AHY11216.1, 460 aa)
  ATP + H2O + 4 H(+)(in) = ADP + phosphate + 5 H(+)(out)
- AtpG, FoF1-type ATP synthase, gamma subunit (COG0224; EC 7.1.2.2): CFNIH1_06710 (AHY11217.1, 287 aa)
  ATP + H2O + 4 H(+)(in) = ADP + phosphate + 5 H(+)(out)
- AtpH, FoF1-type ATP synthase, delta subunit (COG0712; EC 7.1.2.2): CFNIH1_06720 (AHY11219.1, 177 aa)
  ATP + H2O + 4 H(+)(in) = ADP + phosphate + 5 H(+)(out)
- AtpC, FoF1-type ATP synthase, epsilon subunit (COG0355; EC 7.1.2.2): CFNIH1_06700 (AHY11215.1, 139 aa)
  ATP + H2O + 4 H(+)(in) = ADP + phosphate + 5 H(+)(out)
- AtpB, FoF1-type ATP synthase, membrane subunit a (COG0356; EC 7.1.2.2): CFNIH1_06735 (AHY11222.1, 271 aa)
  ATP + H2O + 4 H(+)(in) = ADP + phosphate + 5 H(+)(out)
- AtpF, FoF1-type ATP synthase, membrane subunit b or b' (COG0711; EC 7.1.2.2): CFNIH1_06725 (AHY11220.1, 156 aa), CFNIH1_23580 (AHY14400.1, 5630 aa)
  ATP + H2O + 4 H(+)(in) = ADP + phosphate + 5 H(+)(out)
- AtpI, FoF1-type ATP synthase accessory protein AtpI (COG3312; EC 7.1.2.2): CFNIH1_06740 (AHY11223.1, 126 aa)
  ATP + H2O + 4 H(+)(in) = ADP + phosphate + 5 H(+)(out)
Not found in this genome: AtpE (COG0636), AtpZ (COG5336), Atp1 (COG5756), AtpR (COG5757)
